Phosphatidylinositol phosphate biosynthesis in Mycolicibacterium iranicum

Class: Phospholipid metabolism. Proteins placed by automatic annotation (unreviewed entries).

Member. Genes: FHR72_001816 (A0A839Q1X8)
  a CDP-1,2-diacyl-sn-glycerol + 1D-myo-inositol 3-phosphate = a 1,2-diacyl-sn-glycero-3-phospho-(1D-myo-inositol-3-phosphate) + CMP + H(+) [RHEA:60504]
  1,2-di-(9Z-octadecenoyl)-sn-glycero-3-cytidine-5'-diphosphate + 1D-myo-inositol 3-phosphate = 1,2-di-(9Z-octadecenoyl)-sn-glycero-3-phospho-(1D-myo-inositol-3-phosphate) + CMP + H(+) [RHEA:61216]
